RNA processing > RNA modification > adenosine deamination > TAD2-TAD3 tRNA adenosine deaminase complex > component TAD2
Ananas comosus, MapMan bin assignment (PLAZA 5.0)

Identifier: 16.5.1.2.1
Parent bin: RNA processing > RNA modification > adenosine deamination > TAD2-TAD3 tRNA adenosine deaminase complex

Genes assigned to this bin (1):
- Aco001712
